Iron-sulfur cluster biosynthesis in Bordetella petrii DSM 12804

Class: Cofactor biosynthesis. Proteins placed by automatic annotation (unreviewed entries).

Member: cysteine desulfurase (EC 2.8.1.7). Genes: iscS (Bpet2777, A9IR09)
  (sulfur carrier)-H + L-cysteine = (sulfur carrier)-SH + L-alanine [RHEA:43892]
